Peptidoglycan biosynthesis in Leptospira tipperaryensis

Class: Cell wall biogenesis. Proteins placed by automatic annotation (unreviewed entries).

Member: D-alanine--D-alanine ligase (EC 6.3.2.4). Genes: ddl (A0128_08815, A0A1D7V2E6)
  2 D-alanine + ATP = D-alanyl-D-alanine + ADP + phosphate + H(+) [RHEA:11224]
Member: UDP-N-acetylmuramate dehydrogenase (EC 1.3.1.98). Genes: murB (A0128_01900, A0A1D7USX9)
  UDP-N-acetyl-alpha-D-muramate + NADP(+) = UDP-N-acetyl-3-O-(1-carboxyvinyl)-alpha-D-glucosamine + NADPH + H(+) [RHEA:12248]
Member: glutamate racemase (EC 5.1.1.3). Genes: murI (A0128_13180, A0A1D7UYS6)
  L-glutamate = D-glutamate [RHEA:12813]
Member: UDP-N-acetylmuramoyl-L-alanine--D-glutamate ligase (EC 6.3.2.9). Genes: murD (A0128_05225, A0A1D7UUK9)
  UDP-N-acetyl-alpha-D-muramoyl-L-alanine + D-glutamate + ATP = UDP-N-acetyl-alpha-D-muramoyl-L-alanyl-D-glutamate + ADP + phosphate + H(+) [RHEA:16429]
Member: UDP-N-acetylglucosamine 1-carboxyvinyltransferase (EC 2.5.1.7). Genes: murA (A0128_01335, A0A1D7USL9)
  phosphoenolpyruvate + UDP-N-acetyl-alpha-D-glucosamine = UDP-N-acetyl-3-O-(1-carboxyvinyl)-alpha-D-glucosamine + phosphate [RHEA:18681]
Member: UDP-N-acetylmuramate--L-alanine ligase (EC 6.3.2.8). Genes: A0128_04500 (A0A1D7UUD5)
  UDP-N-acetyl-alpha-D-muramate + L-alanine + ATP = UDP-N-acetyl-alpha-D-muramoyl-L-alanine + ADP + phosphate + H(+) [RHEA:23372]
Member: UDP-N-acetylmuramoyl-L-alanyl-D-glutamate--2,6-diaminopimelate ligase (EC 6.3.2.13). Genes: murE (A0128_04480, A0A1D7UUE2)
  UDP-N-acetyl-alpha-D-muramoyl-L-alanyl-D-glutamate + meso-2,6-diaminopimelate + ATP = UDP-N-acetyl-alpha-D-muramoyl-L-alanyl-gamma-D-glutamyl-meso-2,6-diaminopimelate + ADP + phosphate + H(+) [RHEA:23676]
Member: UDP-N-acetylmuramoyl-tripeptide--D-alanyl-D-alanine ligase (EC 6.3.2.10). Genes: murF (A0128_14445, A0A1D7UZD8)
  D-alanyl-D-alanine + UDP-N-acetyl-alpha-D-muramoyl-L-alanyl-gamma-D-glutamyl-meso-2,6-diaminopimelate + ATP = UDP-N-acetyl-alpha-D-muramoyl-L-alanyl-gamma-D-glutamyl-meso-2,6-diaminopimeloyl-D-alanyl-D-alanine + ADP + phosphate + H(+) [RHEA:28374]
Member: phospho-N-acetylmuramoyl-pentapeptide-transferase (EC 2.7.8.13). Genes: mraY (A0128_04485, A0A1D7UUD2)
  UDP-N-acetyl-alpha-D-muramoyl-L-alanyl-gamma-D-glutamyl-meso-2,6-diaminopimeloyl-D-alanyl-D-alanine + di-trans,octa-cis-undecaprenyl phosphate = di-trans,octa-cis-undecaprenyl diphospho-N-acetyl-alpha-D-muramoyl-L-alanyl-D-glutamyl-meso-2,6-diaminopimeloyl-D-alanyl-D-alanine + UMP [RHEA:28386]
Member: undecaprenyldiphospho-muramoylpentapeptide beta-N-acetylglucosaminyltransferase (EC 2.4.1.227). Genes: murG (A0128_04495, A0A1D7UU82)
  di-trans,octa-cis-undecaprenyl diphospho-N-acetyl-alpha-D-muramoyl-L-alanyl-D-glutamyl-meso-2,6-diaminopimeloyl-D-alanyl-D-alanine + UDP-N-acetyl-alpha-D-glucosamine = di-trans,octa-cis-undecaprenyl diphospho-[N-acetyl-alpha-D-glucosaminyl-(1->4)]-N-acetyl-alpha-D-muramoyl-L-alanyl-D-glutamyl-meso-2,6-diaminopimeloyl-D-alanyl-D-alanine + UDP + H(+) [RHEA:31227]
Other members. Genes: murJ (A0128_07905, A0A1D7UW09)
